Glycerol degradation via glycerol kinase pathway in Oryzias latipes

Class: Polyol metabolism. Proteins placed by automatic annotation (unreviewed entries).

Other members. Genes: gk (H2LDR2), gk5 (H2LIR2), LOC101157895 (H2LVJ0)
